Organism: Davidia involucrata
Source: MapMan bin assignment (PLAZA 5.0)

Genes assigned to this bin (1):
- Dinv19142

MapMan bin: Photosynthesis > photophosphorylation > linear electron flow > ferredoxin-NADP reductase (FNR) activity > FNR-regulatory protein (LIR1)
Identifier: 1.1.5.2.3
Parent bin: Photosynthesis > photophosphorylation > linear electron flow > ferredoxin-NADP reductase (FNR) activity
